A KEGG organism pathway
Organism: Borreliella bissettii (Prokaryotes > Bacteria > Spirochaetota > Borreliella)
Projected from a reference pathway through KEGG orthologs, so not all of it need apply to this organism.
Only part of this genome's gene assignments is listed here.

[Reactions]
  D-Glucose 1-phosphate <=> D-Glucose 6-phosphate (R08639, EC 5.4.2.2). Catalysed by phosphoglucomutase: BbiDN127_0004.

This pathway is Streptomycin biosynthesis - Borreliella bissettii.
KEGG pathway bbs00521
Class: Metabolism > Biosynthesis of other secondary metabolites
